# Protein processing in endoplasmic reticulum - Erythranthe guttata (spotted monkey flower)
KEGG pathway egt04141
Organism: Erythranthe guttata (spotted monkey flower) (Eukaryotes > Plants > Eudicots > Lopseed family)
The steps and any description are KEGG's general ones. This genome's genes are matched to them by orthology.
Class: Genetic Information Processing > Folding, sorting and degradation

The endoplasmic reticulum (ER) is a subcellular organelle where proteins are folded with the help of lumenal chaperones. Newly synthesized peptides enter the ER via the sec61 pore and are glycosylated. Correctly folded proteins are packaged into transport vesicles that shuttle them to the Golgi complex. Misfolded proteins are retained within the ER lumen in complex with molecular chaperones. Proteins that are terminally misfolded bind to BiP and are directed toward degradation through the proteasome in a process called ER-associated degradation (ERAD). Accumulation of misfolded proteins in the ER causes ER stress and activates a signaling pathway called the unfolded protein response (UPR). In certain severe situations, however, the protective mechanisms activated by the UPR are not sufficient to restore normal ER function and cells die by apoptosis.

## Interactions and regulation (reference wiring, genes placed by orthology)
* 105968885 [SEC13]/105975979 [SEC13]/105969488 [SEC31] binds 105956241 [SEC23] group (105956241 [SEC23], 105962895 [SEC23], 105952428 [SEC23], 105954051 [SEC24], 105962925 [SEC24], 105952812 [SEC24]) and SAR2/105954685 [SAR1]/105949777 [SAR1].
* STL2P/PHF1 activates SAR2/105954685 [SAR1]/105949777 [SAR1].
* 105970273 [ERO1L]/105951352 [ERO1L] activates PDIL1-4 group (PDIL1-4, PDIL5-2, UNE5, PDIL2-2, 105955316 [PDIA1], 105968237 [PDIA1], 105949125 [PDIA1], 105974386 [PDIA1], 105975983 [PDIA1], 105976882 [PDIA1]).
* 105954418 [BCAP31]/105968766 [BCAP31] binds the complex of 105954605 [SSR1] group (105954605 [SSR1], 105957709 [SSR1], 105972254 [SSR2], 105964094 [SSR2]) + SCY1 group (SCY1, 105966764 [SEC61A], 105968396 [SEC61A], 105970323 [SEC61A], 105970396 [SEC61A], 105949046 [SEC61B], 105963670 [SEC61B], 105952401 [SEC61B], 105952404 [SEC61B], 105952481 [SEC61B], 105974127 [SEC61G], 105951672 [SEC61G]).
* PUX2 group (PUX2, PUX4, 105963123 [UBXN1_4], 105963180 [UBXN1_4], 105951256 [NSFL1C]) binds 105959112 [VCP] group (105959112 [VCP], 105949100 [VCP], 105961201 [VCP], 105950516 [VCP]).
* 105977585 [NPLOC4] binds 105959112 [VCP] group and 105967030 [UFD1] group (105967030 [UFD1], 105957700 [UFD1], 105958365 [UFD1], 105949134 [UFD1], 105974909 [UFD1], 105963595 [UFD1]).

## Genes
* 105966764: protein transport protein Sec61 subunit alpha-like [K10956]
* 105968396: protein transport protein Sec61 subunit alpha-like [K10956]
* 105970323: protein transport protein Sec61 subunit alpha-like [K10956]
* 105970396: protein transport protein Sec61 subunit alpha-like [K10956]
* SCY1 (105952325): preprotein translocase subunit SCY1, chloroplastic [K10956]
* 105949046: protein transport protein Sec61 subunit beta [K09481]
* 105963670: protein transport protein Sec61 subunit beta-like [K09481]
* 105952401: protein transport protein Sec61 subunit beta-like [K09481]
* 105952404: protein transport protein Sec61 subunit beta-like [K09481]
* 105952481: protein transport protein Sec61 subunit beta-like [K09481]
* 105974127: protein transport protein Sec61 subunit gamma-1 [K07342]
* 105951672: protein transport protein Sec61 subunit gamma-1 [K07342]
* 105949428: uncharacterized protein LOC105949428 [K12275]
* 105964701: uncharacterized protein LOC105964701 [K12275]
* 105971844: dnaJ protein ERDJ2A-like [K09540]
* 105960484: dnaJ protein ERDJ2A-like [K09540]
* 105953647: dolichyl-diphosphooligosaccharide--protein glycosyltransferase subunit 1A [K12666]
* 105955702: dolichyl-diphosphooligosaccharide--protein glycosyltransferase subunit 1B [K12666]
* HAP6 (105952153): dolichyl-diphosphooligosaccharide--protein glycosyltransferase subunit 2 [K12667]
* 105950942: dolichyl-diphosphooligosaccharide--protein glycosyltransferase subunit DAD1-like [K12668]
* 105964502: dolichyl-diphosphooligosaccharide--protein glycosyltransferase subunit DAD1 [K12668]
* DGL1 (105974455): dolichyl-diphosphooligosaccharide--protein glycosyltransferase 48 kDa subunit [K12670]
* STT3A (105965484): dolichyl-diphosphooligosaccharide--protein glycosyltransferase subunit STT3A [K07151; EC 2.4.99.18]
* STT3B (105950444): dolichyl-diphosphooligosaccharide--protein glycosyltransferase subunit STT3B [K07151; EC 2.4.99.18]
* 105962247: probable dolichyl-diphosphooligosaccharide--protein glycosyltransferase subunit 3B [K19478]
* 105949911: putative oligosaccharyltransferase complex subunit CG9662 [K26501]
* 105968163: transmembrane protein 258 [K26502]
* GCS1 (105970889): mannosyl-oligosaccharide glucosidase GCS1-like [K01228; EC 3.2.1.106]
* 105951276: heat shock 70 kDa protein 17 [K09486]
* 105971827: luminal-binding protein 5-like [K09490; EC 5.6.1.10]
* 105949709: luminal-binding protein 2-like [K09490; EC 5.6.1.10]
* 105977516: luminal-binding protein 4 [K09490; EC 5.6.1.10]
* ATERDJ3B (105954912): dnaJ protein ERDJ3B [K09517]
* P58IPK (105956680): dnaJ protein P58IPK homolog [K09523]
* CR88 (105967569): heat shock protein 90-1 [K09487]
* SHD (105956414): endoplasmin homolog [K09487]
* 105959588: endoplasmin homolog [K09487]
* HSP89.1 (105951297): heat shock protein 83 isoform X1 [K09487]
* 105959865: LOW QUALITY PROTEIN: probable glucan 1,3-alpha-glucosidase [K05546; EC 3.2.1.207]
* RSW3 (105976869): LOW QUALITY PROTEIN: probable glucan 1,3-alpha-glucosidase [K05546; EC 3.2.1.207]
* 105964866: probable glucan 1,3-alpha-glucosidase [K05546; EC 3.2.1.207]
* PSL4 (105963223): glucosidase 2 subunit beta [K08288]
* CNX1 (105972212): calnexin homolog 1 [K08054]
* 105954682: calreticulin-like isoform X1 [K08057]
* 105954683: calreticulin-like isoform X1 [K08057]
* CRT3 (105955452): calreticulin-3 [K08057]
* MNS1 (105975687): mannosyl-oligosaccharide 1,2-alpha-mannosidase MNS1 isoform X1 [K01230; EC 3.2.1.113]
* MNS3 (105962464): mannosyl-oligosaccharide 1,2-alpha-mannosidase MNS3 [K23741; EC 3.2.1.209]
* STL2P (105966088): SEC12-like protein 2 [K14003]
* PHF1 (105955591): SEC12-like protein 1 [K14003]
* 105954685: GTP-binding protein SAR1A-like [K07953; EC 3.6.5.-]
* SAR2 (105954975): GTP-binding protein SAR1A [K07953; EC 3.6.5.-]
* 105949777: GTP-binding protein SAR1A-like [K07953; EC 3.6.5.-]
* 105968885: protein transport protein SEC13 homolog B [K14004]
* 105975979: protein transport protein SEC13 homolog B-like [K14004]
* 105969488: protein transport protein SEC31 homolog B [K14005]
* 105956241: protein transport protein SEC23-like [K14006]
* 105962895: protein transport protein SEC23 [K14006]
* 105952428: protein transport protein SEC23 [K14006]
* 105954051: LOW QUALITY PROTEIN: protein transport protein Sec24-like At3g07100 [K14007]
* 105962925: protein transport protein Sec24-like CEF [K14007]
* 105952812: protein transport protein Sec24-like At3g07100 [K14007]
* EBS1 (105970033): UDP-glucose:glycoprotein glucosyltransferase [K11718; EC 2.4.1.-]
* 105952197: probable alpha-mannosidase I MNS5 [K10084]
* 105962897: probable alpha-mannosidase I MNS4 isoform X1 [K10085]
* PDIL1-4 (105953405): protein disulfide isomerase-like 1-4 [K09580; EC 5.3.4.1]
* 105955316: protein disulfide isomerase-like 1-3 [K09580; EC 5.3.4.1]
* 105968237: protein disulfide isomerase-like 5-2 [K09580; EC 5.3.4.1]
* 105949125: protein disulfide isomerase-like 1-4 [K09580; EC 5.3.4.1]
* PDIL5-2 (105974356): protein disulfide isomerase-like 5-2 [K09580; EC 5.3.4.1]
* 105974386: protein disulfide-isomerase [K09580; EC 5.3.4.1]
* 105975983: protein disulfide isomerase-like 1-6 [K09580; EC 5.3.4.1]
* 105976882: protein disulfide-isomerase-like [K09580; EC 5.3.4.1]
* UNE5 (105957237): protein disulfide-isomerase like 2-1 [K09584; EC 5.3.4.1]
* PDIL2-2 (105951262): protein disulfide isomerase-like 2-3 [K09584; EC 5.3.4.1]
* 105970273: endoplasmic reticulum oxidoreductin-1-like [K10950; EC 1.8.4.-]
* 105951352: endoplasmic reticulum oxidoreductin-1-like [K10950; EC 1.8.4.-]
* OS9 (105956993): protein OS-9 homolog [K10088]
* 105954605: translocon-associated protein subunit alpha-like [K13249]
* 105957709: translocon-associated protein subunit alpha [K13249]
* 105972254: translocon-associated protein subunit beta-like [K13250]
* 105964094: translocon-associated protein subunit beta [K13250]
* 105954418: B-cell receptor-associated protein 29-like [K14009]
* 105968766: B-cell receptor-associated protein 31 [K14009]
* 105968600: derlin-2.2 [K13989]
* DER1 (105969306): derlin-1 [K13989]
* 105963123: stress response protein NST1 [K24348]
* 105963180: plant UBX domain-containing protein 11 [K24348]
* PUX2 (105966183): plant UBX domain-containing protein 2 [K14011]
* PUX4 (105969054): plant UBX domain-containing protein 4 [K14012]
* 105951256: plant UBX domain-containing protein 4 [K14012]
* 105959112: cell division cycle protein 48 homolog [K13525]
* 105949100: cell division cycle protein 48 homolog [K13525]
* 105961201: cell division control protein 48 homolog E-like [K13525]
* 105950516: cell division cycle protein 48 homolog [K13525]
* 105977585: NPL4-like protein 2 [K14015]
* 105967030: ubiquitin fusion degradation protein 1 homolog [K14016]
* 105957700: ubiquitin fusion degradation protein 1 homolog [K14016]
* 105958365: ubiquitin fusion degradation protein 1-like [K14016]
* 105949134: ubiquitin fusion degradation protein 1 homolog [K14016]
* 105974909: ubiquitin fusion degradation protein 1 homolog [K14016]
* 105963595: ubiquitin fusion degradation protein 1 homolog [K14016]
* 105970032: heat shock cognate 70 kDa protein 2 [K03283]
* 105970039: stromal 70 kDa heat shock-related protein, chloroplastic [K03283]
* 105972225: probable mediator of RNA polymerase II transcription subunit 37c [K03283]
* 105972226: heat shock 70 kDa protein [K03283]
* 105972277: heat shock cognate 70 kDa protein-like [K03283]
* 105972450: heat shock cognate 70 kDa protein-like [K03283]
* 105961417: heat shock 70 kDa protein [K03283]
* 105974420: heat shock 70 kDa protein 6, chloroplastic-like [K03283]
* 105962550: stromal 70 kDa heat shock-related protein, chloroplastic [K03283]
* 105962740: probable mediator of RNA polymerase II transcription subunit 37c [K03283]
* 105975698: heat shock cognate 70 kDa protein [K03283]
* 105977575: probable mediator of RNA polymerase II transcription subunit 37c [K03283]
* 105977617: heat shock cognate 70 kDa protein 2-like [K03283]
* 105952709: heat shock cognate 70 kDa protein 2-like [K03283]
* 105977823: heat shock cognate 70 kDa protein-like [K03283]
* 105958307: dnaJ protein homolog [K09503]
* 105958308: dnaJ protein homolog [K09503]
* 105959030: dnaJ protein homolog [K09503]
* 105959031: dnaJ protein homolog [K09503]
* 105948727: chaperone protein dnaJ 49 [K09518]
* 105964526: chaperone protein dnaJ 49-like [K09518]
* 105971856: heat shock protein 83 [K04079]
* 105962096: heat shock protein 90-2 [K04079]
* 105963640: heat shock protein 90-2-like [K04079]
* 105977775: heat shock protein 83-like [K04079]
* 105970722: hsp70 nucleotide exchange factor fes1 isoform X1 [K09562]
* 105952972: uncharacterized protein LOC105952972 [K09562]
* 105966844: heat shock 22 kDa protein, mitochondrial-like [K13993]
* 105966846: LOW QUALITY PROTEIN: heat shock 22 kDa protein, mitochondrial-like [K13993]
* 105966863: heat shock 22 kDa protein, mitochondrial-like [K13993]
* 105967266: 17.3 kDa class II heat shock protein-like [K13993]
* 105968570: 18.1 kDa class I heat shock protein-like [K13993]
* 105968676: 15.4 kDa class V heat shock protein [K13993]
* 105969934: 17.6 kDa class I heat shock protein-like [K13993]
* 105958921: 16.9 kDa class I heat shock protein 1-like [K13993]
* 105971704: heat shock 22 kDa protein, mitochondrial-like [K13993]
* 105971772: heat shock 22 kDa protein, mitochondrial-like isoform X1 [K13993]
* 105959423: 15.7 kDa heat shock protein, peroxisomal [K13993]
* 105972382: 26.5 kDa heat shock protein, mitochondrial [K13993]
* 105960339: 17.3 kDa class I heat shock protein-like [K13993]
* 105960399: 17.8 kDa class I heat shock protein-like [K13993]
* 105960428: class I heat shock protein-like [K13993]
* 105960434: 17.3 kDa class I heat shock protein-like [K13993]
* 105960435: 18.2 kDa class I heat shock protein-like [K13993]
* 105960436: 17.3 kDa class I heat shock protein-like [K13993]
* 105960441: 17.8 kDa class I heat shock protein-like [K13993]
* 105960444: 18.2 kDa class I heat shock protein-like [K13993]
* 105960445: 17.3 kDa class I heat shock protein-like [K13993]
* 105960447: 18.2 kDa class I heat shock protein-like [K13993]
* 105960448: 17.8 kDa class I heat shock protein-like [K13993]
* 105960449: 17.8 kDa class I heat shock protein-like [K13993]
* 105960450: 17.8 kDa class I heat shock protein-like [K13993]
* 105960451: 17.8 kDa class I heat shock protein-like [K13993]
* 105960452: 17.8 kDa class I heat shock protein-like [K13993]
* 105960580: 16.9 kDa class I heat shock protein 1-like [K13993]
* 105973926: 18.2 kDa class I heat shock protein-like [K13993]
* 105973944: 17.8 kDa class I heat shock protein-like [K13993]
* 105973946: 17.8 kDa class I heat shock protein-like [K13993]
* 105973949: 18.2 kDa class I heat shock protein-like [K13993]
* HSP21 (105974744): small heat shock protein, chloroplastic [K13993]
* 105975875: 17.4 kDa class III heat shock protein [K13993]
* 105977020: 17.1 kDa class II heat shock protein-like [K13993]
* 105977211: 17.3 kDa class II heat shock protein-like [K13993]
* 105964778: heat shock 22 kDa protein, mitochondrial-like [K13993]
* 105977778: 17.6 kDa class I heat shock protein-like [K13993]
* 105961436: ubiquitin thioesterase OTU1 [K13719; EC 3.1.2.-]
* 105957619: phospholipase A-2-activating protein isoform X1 [K14018]
* 105966164: ubiquitin receptor RAD23c-like isoform X1 [K10839]
* 105972406: ubiquitin receptor RAD23b [K10839]
* 105961296: ubiquitin receptor RAD23d-like [K10839]
* 105974309: ubiquitin receptor RAD23c-like isoform X1 [K10839]
* 105954661: ubiquitin domain-containing protein DSK2b-like isoform X1 [K04523]
* 105957828: ubiquitin domain-containing protein DSK2b-like isoform X1 [K04523]
* 105965093: ubiquitin domain-containing protein DSK2b-like [K04523]
* 105965094: ubiquitin domain-containing protein DSK2b-like [K04523]
* 105965338: ubiquitin domain-containing protein DSK2b-like [K04523]
* PNG1 (105965625): peptide-N(4)-(N-acetyl-beta- glucosaminyl)asparagine amidase [K01456; EC 3.5.1.52]
* 105953028: ataxin-3 homolog [K11863; EC 3.4.22.-]
* 105971032: probable ubiquitin conjugation factor E4 [K10597; EC 2.3.2.27]
* 105958643: uncharacterized protein LOC105958643 [K03237]
* 105961091: eukaryotic translation initiation factor 2 subunit alpha-like isoform X1 [K03237]
* 105977509: eukaryotic translation initiation factor 2 subunit alpha-like [K03237]
* S1P (105966442): subtilisin-like protease SBT6.1 isoform X1 [K08653; EC 3.4.21.112]
* 105957168: membrane-bound transcription factor site-2 protease homolog isoform X1 [K07765; EC 3.4.24.85]
* 105950849: membrane-bound transcription factor site-2 protease homolog isoform X1 [K07765; EC 3.4.24.85]
* 105964318: membrane-bound transcription factor site-2 protease homolog [K07765; EC 3.4.24.85]
* 105953654: serine/threonine-protein kinase/endoribonuclease IRE1b-like [K08852; EC 2.7.11.1, 3.1.26.-]
* IRE1A (105949862): serine/threonine-protein kinase/endoribonuclease IRE1a [K08852; EC 2.7.11.1, 3.1.26.-]
* CER9 (105957545): probable E3 ubiquitin ligase SUD1 isoform X1 [K10661; EC 2.3.2.27]
* UBC32 (105966592): ubiquitin-conjugating enzyme E2 32 [K10578; EC 2.3.2.23]
* 105976017: probable ubiquitin-conjugating enzyme E2 33 [K04554; EC 2.3.2.23]
* 105962731: ubiquitin-conjugating enzyme E2 7 [K10575; EC 2.3.2.23]
* 105967634: ERAD-associated E3 ubiquitin-protein ligase HRD1B-like [K10601; EC 2.3.2.27]
* 105974749: ERAD-associated E3 ubiquitin-protein ligase HRD1B-like [K10601; EC 2.3.2.27]
* 105967635: E3 ubiquitin-protein ligase RMA1H1-like [K10666; EC 2.3.2.27]
* 105976722: uncharacterized protein LOC105976722 [K10666; EC 2.3.2.27]
* 105970358: E3 ubiquitin-protein ligase RMA1H1 [K10666; EC 2.3.2.27]
* 105967803: E3 ubiquitin-protein ligase RMA1H1-like [K10666; EC 2.3.2.27]
* 105968684: E3 ubiquitin-protein ligase RMA1H1-like [K10666; EC 2.3.2.27]
* 105965648: E3 ubiquitin-protein ligase RNF5-like [K10666; EC 2.3.2.27]
* EBS5 (105961817): ERAD-associated E3 ubiquitin-protein ligase component HRD3A [K14026]
* RIN2 (105971849): E3 ubiquitin protein ligase RIN2 [K10636; EC 2.3.2.36]
* CHIP (105954435): E3 ubiquitin-protein ligase CHIP [K09561; EC 2.3.2.27]
* 105971819: ubiquitin-conjugating enzyme E2-17 kDa [K06689; EC 2.3.2.23]
* 105958634: ubiquitin-conjugating enzyme E2-17 kDa-like [K06689; EC 2.3.2.23]
* 105953205: ubiquitin-conjugating enzyme E2 5B-like isoform X1 [K06689; EC 2.3.2.23]
* 105968296: ubiquitin-conjugating enzyme E2 5A-like [K06689; EC 2.3.2.23]
* 105962106: ubiquitin-conjugating enzyme E2 5B [K06689; EC 2.3.2.23]
* 105962706: ubiquitin-conjugating enzyme E2 28 [K06689; EC 2.3.2.23]
* 105964005: ubiquitin-conjugating enzyme E2 28 [K06689; EC 2.3.2.23]
* 105954828: ubiquitin-conjugating enzyme E2 28-like [K06689; EC 2.3.2.23]
* 105965199: ubiquitin-conjugating enzyme E2 10-like [K06689; EC 2.3.2.23]
* RBX1 (105968134): RING-box protein 1a [K03868; EC 2.3.2.32]
* 105970859: RING-box protein 1-like [K03868; EC 2.3.2.32]
* 105955726: cullin-1-like isoform X1 [K03347]
* 105961253: cullin-1-like [K03347]
* 105978133: cullin-1-like [K03347]
* 105965831: SKP1-like protein 14 [K03094]
* 105954558: SKP1-like protein 1B [K03094]
* 105954641: SKP1-like protein 1A [K03094]
* 105955402: SKP1-like protein 11 [K03094]
* 105957301: SKP1-like protein 11 [K03094]
* 105957451: SKP1-like protein 1A [K03094]
* 105957776: SKP1-like protein 4 [K03094]
* 105957778: SKP1-like protein 1B [K03094]
* 105957779: SKP1-like protein 1B [K03094]
* 105958259: SKP1-like protein 13 [K03094]
* 105958277: SKP1-like protein 11 [K03094]
* SKP1 (105950727): SKP1-like protein 1A [K03094]
* 105963481: SKP1-like protein 1B [K03094]
* 105963602: SKP1-like protein 1A [K03094]
